MapMan bin: Protein homeostasis > ubiquitin-proteasome system > ubiquitin-fold protein conjugation > Cullin-based ubiquitylation complexes > CUL3-BTB E3 ubiquitin ligase complexes > BTB/POZ substrate adaptor activities > substate adaptor (LRB)
Species: Helianthus annuus
Database: MapMan bin assignment (PLAZA 5.0)
Identifier: 19.2.2.8.2.2.2
Parent bin: Protein homeostasis > ubiquitin-proteasome system > ubiquitin-fold protein conjugation > Cullin-based ubiquitylation complexes > CUL3-BTB E3 ubiquitin ligase complexes > BTB/POZ substrate adaptor activities

Genes assigned to this bin (10):
HanXRQChr16g0517441, HanXRQChr04g0120601, HanXRQChr06g0170511, HanXRQChr16g0529231, HanXRQChr12g0366981, HanXRQChr01g0028521, HanXRQChr12g0384251, HanXRQChr16g0523421, HanXRQChr17g0563151, HanXRQChr16g0527191
